L-isoleucine biosynthesis in Gloeothece verrucosa PCC 7822

Class: Amino-acid biosynthesis. Proteins placed by automatic annotation (unreviewed entries).

Sub-pathway: 2-oxobutanoate from pyruvate
Step 1 of 3: (R)-citramalate synthase (EC 2.3.3.21). Genes: Cyan7822_4356 (E0UB27)
  pyruvate + acetyl-CoA + H2O = (3R)-citramalate + CoA + H(+) [RHEA:19045]

Sub-pathway: L-isoleucine from 2-oxobutanoate
Step 1 of 4: acetolactate synthase (EC 2.2.1.6). Genes: Cyan7822_0349 (E0U659), Cyan7822_2835 (E0U6N5), Cyan7822_0032 (E0UHE3)
  2 pyruvate + H(+) = (2S)-2-acetolactate + CO2 [RHEA:25249]
Step 2 of 4: ketol-acid reductoisomerase (NADP(+)) (EC 1.1.1.86); ketol-acid reductoisomerase [NAD(P)(+)] (EC 1.1.1.383). Genes: ilvC (Cyan7822_0132, E0UII9)
  (2R)-2,3-dihydroxy-3-methylbutanoate + NADP(+) = (2S)-2-acetolactate + NADPH + H(+) [RHEA:22068]
  (2R,3R)-2,3-dihydroxy-3-methylpentanoate + NADP(+) = (S)-2-ethyl-2-hydroxy-3-oxobutanoate + NADPH + H(+) [RHEA:13493]
Step 3 of 4: dihydroxy-acid dehydratase (EC 4.2.1.9). Genes: ilvD (Cyan7822_2212, E0UE66)
  (2R,3R)-2,3-dihydroxy-3-methylpentanoate = (S)-3-methyl-2-oxopentanoate + H2O [RHEA:27694]
  (2R)-2,3-dihydroxy-3-methylbutanoate = 3-methyl-2-oxobutanoate + H2O [RHEA:24809]
Step 4 of 4: branched-chain-amino-acid transaminase (EC 2.6.1.42). Genes: ilvE (Cyan7822_1191, E0UGI8)
  L-leucine + 2-oxoglutarate = 4-methyl-2-oxopentanoate + L-glutamate [RHEA:18321]
  L-valine + 2-oxoglutarate = 3-methyl-2-oxobutanoate + L-glutamate [RHEA:24813]
  L-isoleucine + 2-oxoglutarate = (S)-3-methyl-2-oxopentanoate + L-glutamate [RHEA:24801]
